Glycine biosynthesis in Paenibacillus donghaensis

Class: Amino-acid biosynthesis. Proteins placed by automatic annotation (unreviewed entries).

Sub-pathway: glycine from L-serine
Step 1 of 1: glycine hydroxymethyltransferase (EC 2.1.2.1). Genes: glyA (B9T62_29570, A0A2Z2KPI2)
  (6R)-5,10-methylene-5,6,7,8-tetrahydrofolate + glycine + H2O = (6S)-5,6,7,8-tetrahydrofolate + L-serine [RHEA:15481]
